Organism: Centropus unirufus. Proteins placed by automatic annotation (unreviewed entries).

Member: 4-hydroxybenzoate polyprenyltransferase (EC 2.5.1.39). Genes: Ubiad1 (CENUNI_R07482, A0A7K4ZMX6)
  menadiol + (2E,6E,10E)-geranylgeranyl diphosphate = menaquinol-4 + diphosphate [RHEA:74083]
  all-trans-decaprenyl diphosphate + 4-hydroxybenzoate = 4-hydroxy-3-(all-trans-decaprenyl)benzoate + diphosphate [RHEA:44564]

Pathway: menaquinone biosynthesis (quinol/quinone metabolism) in Centropus unirufus.
